One subsystem of EMBL GEMs Paenibacillus antarcticus CECT 5836, a genome-scale metabolic model of Paenibacillus antarcticus CECT 5836: 12 reactions and 14 genes.
The model file names no subsystems; reactions are grouped by the subsystem or pathway that their identifiers have in BiGG, VMH, KEGG or MetaCyc, so a group may be only a fragment of its pathway.

- Fumarate + H2O ⇌ L-Malate in the cytosol. Fumarase (EC 4.2.1.2), encoded by WP_068647169.1.
- L-Malate + Nicotinamide adenine dinucleotide ⇌ H+ + Nicotinamide adenine dinucleotide - reduced + Oxaloacetate in the cytosol. Malate dehydrogenase (EC 1.1.1.37), encoded by WP_068651047.1.
- Acetyl-CoA + H2O + Oxaloacetate → Citrate + Coenzyme A + H+ in the cytosol. Citrate synthase (EC 2.3.3.3), encoded by WP_068651045.1.
- Citrate ⇌ Isocitrate in the cytosol. Aconitase (EC 4.2.1.3), encoded by WP_068652247.1.
- Cis-Aconitate + H2O ⇌ Isocitrate in the cytosol. Aconitase (half-reaction B, Isocitrate hydro-lyase) (EC 4.2.1.3), encoded by WP_068652247.1.
- Isocitrate + Nicotinamide adenine dinucleotide phosphate ⇌ 2-Oxoglutarate + CO2 + Nicotinamide adenine dinucleotide phosphate - reduced in the cytosol. Isocitrate dehydrogenase (NADP) (EC 1.1.1.42), encoded by WP_068651046.1.
- 2-Oxoglutarate + Coenzyme A + Nicotinamide adenine dinucleotide → CO2 + Nicotinamide adenine dinucleotide - reduced + Succinyl-CoA in the cytosol. 2-Oxogluterate dehydrogenase (EC 2.3.1.61), encoded by WP_068645946.1 and WP_068645947.1 and WP_068652825.1.
- ATP + Coenzyme A + Succinate ⇌ ADP + Phosphate + Succinyl-CoA in the cytosol. Succinyl-CoA synthetase (ADP-forming) (EC 6.2.1.5), encoded by WP_068650647.1 and WP_068650648.1.
- Citrate ⇌ Cis-Aconitate + H2O in the cytosol. Aconitase (half-reaction A, Citrate hydro-lyase) (EC 4.2.1.3), encoded by WP_068652247.1.
- L-Malate + Ubiquinone-8 → Oxaloacetate + Ubiquinol-8 in the cytosol. Malate dehydrogenase (ubiquinone 8 as acceptor), encoded by WP_068647896.1.
- L-Malate + Menaquinone 8 → Menaquinol 8 + Oxaloacetate in the cytosol. Malate dehydrogenase (menaquinone 8 as acceptor), encoded by WP_068647896.1.
- Flavin adenine dinucleotide reduced + Fumarate → Flavin adenine dinucleotide oxidized + Succinate in the cytosol. Succinate dehydrogenase (EC 1.3.5.1), encoded by WP_068645797.1 and WP_068645798.1 and WP_068645799.1.

Subsystem: Citric Acid Cycle